MapMan bin: Vesicle trafficking > endocytic trafficking > Retromer-mediated protein recycling > regulatory factor (SNX1)
Species: Miscanthus sinensis
Database: MapMan bin assignment (PLAZA 5.0)
Identifier: 22.4.2.2
Parent bin: Vesicle trafficking > endocytic trafficking > Retromer-mediated protein recycling

Genes assigned to this bin (2):
- Misin05G327900
- Misin06G327000
